Pathway: FoxO signaling pathway - Poecilia latipinna (sailfin molly)
KEGG pathway plai04068
Organism: Poecilia latipinna (sailfin molly) (Eukaryotes > Animals > Fishes > other Teleostei)
The steps and any description are KEGG's general ones. This genome's genes are matched to them by orthology.
Class: Environmental Information Processing > Signal transduction

Interactions and regulation (reference wiring, genes placed by orthology)
Key: -> activation, -| inhibition, => induced expression, =| repressed expression, --- binding, -+- dissociation, ..> indirect effect, -/- lost interaction, ... state change.
tgfb1a group (tgfb1a, tgfb5, tgfb3, 106936703 [TGFB2], 106949081 [TGFB3]) -> 106936668 [TGFBR1]/106954227 [TGFBR2]/106960810 [TGFBR2]
106936668 [TGFBR1]/106954227 [TGFBR2]/106960810 [TGFBR2] -> smad3b/106959727 [SMAD3]
ADP -> stk11
stk11 -> prkaa1 group (prkaa1, prkaa2, prkab2, prkab1b, 106940692 [PRKAG]); foxo1a group (foxo1a, foxo3b, foxo3a, foxo6b, foxo4, 106959580 [FOXO1], 106948830 [FOXO6]) (phosphorylation)
prkaa1 group -> foxo1a group (phosphorylation)
AMP -> stk11
mapk8a group (mapk8a, mapk9, mapk10, mapk8b) -> foxo1a group (phosphorylation)
stk3/106939673 [STK4] -> foxo1a group (phosphorylation)
nlk2/106961670 [NLK] -| foxo1a group (phosphorylation)
igf3/igf1 -> igf1ra/106949861 [IGF1R]
igf1ra/106949861 [IGF1R] -> irs4b/irs2b/106935256 [IRS2]
irs4b/irs2b/106935256 [IRS2] -> pik3cd group (pik3cd, pik3cb, pik3r3, pik3r1, 106934590 [PIK3CA_B_D], 106946032 [PIK3CA_B_D], 106962003 [PIK3CA_B_D], 106935202 [PIK3R1_2_3], 106938218 [PIK3R1_2_3], 106941461 [PIK3R1_2_3], 106954316 [PIK3R1_2_3])
pik3cd group -> Phosphatidylinositol-3,4,5-trisphosphate
Phosphatidylinositol-3,4,5-trisphosphate -> pdpk1b/106936097 [PDPK1]
pdpk1b/106936097 [PDPK1] -> ikbkb/106944810 [IKBKA]/106960919 [IKBKA]; akt1 group (akt1, akt3b, akt2, 106957375 [AKT]); sgk1 group (sgk1, sgk2a, sgk3, 106935479 [SGK1], 106963873 [SGK1]) (phosphorylation)
sgk1 group -| foxo1a group (phosphorylation)
akt1 group -> ikbkb/106944810 [IKBKA]/106960919 [IKBKA] (phosphorylation)
akt1 group -| foxo1a group (phosphorylation)
ikbkb/106944810 [IKBKA]/106960919 [IKBKA] -| foxo1a group (phosphorylation)
ikbkb/106944810 [IKBKA]/106960919 [IKBKA] -| ptenb/106947673 [PTEN]
ptenb/106947673 [PTEN] -| Phosphatidylinositol-3,4,5-trisphosphate (dephosphorylation)
ins/106941837 [INS] -> insra
insra -> irs4b/irs2b/106935256 [IRS2]
homer1 group (homer1, homer3b, homer2, homer1b, 106962277 [HOMER]) -> pik3cd group (indirect effect)
setd7 -| foxo1a group (methylation)
il10 -> stat3 (indirect effect)
stat3 -> foxo1a group
csnk1e/106950687 [CSNK1E] -> foxo1a group (phosphorylation)
mapk11 group (mapk11, mapk13, mapk14b, mapk12a, mapk14a, 106943350 [P38], 106943627 [P38], 106947659 [P38]) -> foxo1a group (phosphorylation)
cdk2 -| foxo1a group (phosphorylation)
prmt1 -> foxo1a group (methylation)
usp7 -| foxo1a group
foxo1a group => ccnb1 group (ccnb1, ccnb2, ccnp, ccnb3); ccnd1 group (ccnd1, ccndx, ccnd2a, 106956175 [CCND2], 106965248 [CCND2]); ccng2/106953050 [CCNG2]; cdkn2; cdkn2d; cdkn1d/cdkn1a/106937458 [CDKN1A]; rbl2; plk1 group (plk1, plk2, plk3, plk4); gadd45b group (gadd45b, gadd45ga, gadd45aa, gadd45ab, 106939814 [GADD45], 106939815 [GADD45], 106947780 [GADD45]); cd40lg/faslg; bcl2l11; tnfsf10/106947757 [TNFSF10]; bcl6aa/bcl6ab; bnip4/106954517 [BNIP3]; atg12; gabarapb group (gabarapb, gabarapl2, 106949313 [GABARAP], 106952576 [GABARAP]); cat; sod2; atm; pck1/pck2; g6pc3 group (g6pc3, g6pc1a.2, g6pc2, 106962214 [G6PC]); il7r; klf2b; s1pr1/s1pr4; rag1/rag2; fbxo25/fbxo32
egf -> egfra/106934486 [EGFR]
egfra/106934486 [EGFR] -> grb2b
grb2b -> sos2/106961022 [SOS]
sos2/106961022 [SOS] -> hras/kras/106951627 [KRAS]
hras/kras/106951627 [KRAS] -> braf/raf1a/araf
braf/raf1a/araf -> map2k1/map2k2a (phosphorylation)
map2k1/map2k2a -> mapk1/mapk3 (phosphorylation)
mapk1/mapk3 -| foxo1a group (phosphorylation)

Genes
106934590: phosphatidylinositol 4,5-bisphosphate 3-kinase catalytic subunit alpha isoform [K00922; EC 2.7.1.153]
106946032: phosphatidylinositol 4,5-bisphosphate 3-kinase catalytic subunit alpha isoform-like [K00922; EC 2.7.1.153]
pik3cd (106949471): phosphatidylinositol 4,5-bisphosphate 3-kinase catalytic subunit delta isoform isoform X1 [K00922; EC 2.7.1.153]
pik3cb (106956787): phosphatidylinositol 4,5-bisphosphate 3-kinase catalytic subunit beta isoform [K00922; EC 2.7.1.153]
106962003: phosphatidylinositol 4,5-bisphosphate 3-kinase catalytic subunit alpha isoform-like [K00922; EC 2.7.1.153]
g6pc3 (106946749): glucose-6-phosphatase 3 [K01084; EC 3.1.3.9]
g6pc1a.2 (106962213): glucose-6-phosphatase [K01084; EC 3.1.3.9]
106962214: glucose-6-phosphatase-like [K01084; EC 3.1.3.9]
g6pc2 (106964520): glucose-6-phosphatase 2 [K01084; EC 3.1.3.9]
106947673: phosphatidylinositol 3,4,5-trisphosphate 3-phosphatase and dual-specificity protein phosphatase PTEN isoform X1 [K01110; EC 3.1.3.16, 3.1.3.48, 3.1.3.67]
ptenb (106963907): phosphatidylinositol 3,4,5-trisphosphate 3-phosphatase and dual-specificity protein phosphatase PTEN isoform X1 [K01110; EC 3.1.3.16, 3.1.3.48, 3.1.3.67]
pck1 (106957076): phosphoenolpyruvate carboxykinase, cytosolic [GTP] [K01596; EC 4.1.1.32]
pck2 (106963429): phosphoenolpyruvate carboxykinase [GTP], mitochondrial isoform X1 [K01596; EC 4.1.1.32]
cdk2 (106954702): cyclin-dependent kinase 2 [K02206; EC 2.7.11.22]
106935202: phosphoinositide-3-kinase regulatory subunit alpha/beta/delta [K02649]
106938218: phosphoinositide-3-kinase regulatory subunit alpha/beta/delta [K02649]
pik3r3 (106938435): phosphatidylinositol 3-kinase regulatory subunit gamma isoform X1 [K02649]
106941461: phosphoinositide-3-kinase regulatory subunit alpha/beta/delta [K02649]
pik3r1 (106947213): phosphoinositide-3-kinase regulatory subunit alpha/beta/delta [K02649]
106954316: phosphoinositide-3-kinase regulatory subunit alpha/beta/delta [K02649]
hras (106953713): GTPase HRas [K02833]
sos2 (106946985): son of sevenless homolog 2 isoform X1 [K03099]
106961022: son of sevenless homolog 1-like [K03099]
cat (106952206): catalase [K03781; EC 1.11.1.6]
skp2 (106956194): S-phase kinase-associated protein 2 isoform X1 [K03875]
s1pr1 (106954344): sphingosine 1-phosphate receptor 1 [K04288]
s1pr4 (106950670): sphingosine 1-phosphate receptor 4 [K04293]
egf (106960087): pro-epidermal growth factor isoform X1 [K04357]
106934486: melanoma receptor tyrosine-protein kinase [K04361; EC 2.7.10.1]
egfra (106948569): epidermal growth factor receptor [K04361; EC 2.7.10.1]
grb2b (106959601): growth factor receptor-bound protein 2 [K04364]
braf (106939408): serine/threonine-protein kinase B-raf isoform X1 [K04365; EC 2.7.11.1]
raf1a (106948092): RAF proto-oncogene serine/threonine-protein kinase isoform X1 [K04366; EC 2.7.11.1]
map2k1 (106956367): dual specificity mitogen-activated protein kinase kinase 1 [K04368; EC 2.7.12.2]
map2k2a (106959224): dual specificity mitogen-activated protein kinase kinase 2 [K04369; EC 2.7.12.2]
mapk1 (106947478): mitogen-activated protein kinase 1 [K04371; EC 2.7.11.24]
mapk3 (106957415): mitogen-activated protein kinase 1-like [K04371; EC 2.7.11.24]
106954227: TGF-beta receptor type-2-like isoform X1 [K04388; EC 2.7.11.30]
106960810: TGF-beta receptor type-2-like [K04388; EC 2.7.11.30]
cd40lg (106945746): tumor necrosis factor ligand superfamily member 6-like [K04389]
faslg (106947717): tumor necrosis factor ligand superfamily member 6-like [K04389]
gadd45b (106939193): growth arrest and DNA damage-inducible protein GADD45 beta [K04402]
106939814: growth arrest and DNA-damage-inducible protein [K04402]
106939815: growth arrest and DNA-damage-inducible protein [K04402]
gadd45ga (106941141): growth arrest and DNA damage-inducible protein GADD45 gamma [K04402]
106947780: growth arrest and DNA-damage-inducible protein [K04402]
gadd45aa (106958301): growth arrest and DNA damage-inducible protein GADD45 alpha isoform X1 [K04402]
gadd45ab (106962281): growth arrest and DNA-damage-inducible protein [K04402]
stk3 (106937959): serine/threonine-protein kinase 3 [K04411]
106939673: serine/threonine-protein kinase 3/4-like [K04411]
mapk8a (106944787): mitogen-activated protein kinase 8-like isoform X1 [K04440; EC 2.7.11.24]
mapk9 (106954976): mitogen-activated protein kinase 9-like isoform X1 [K04440; EC 2.7.11.24]
mapk10 (106959048): mitogen-activated protein kinase 10 isoform X1 [K04440; EC 2.7.11.24]
mapk8b (106962379): mitogen-activated protein kinase 8 isoform X1 [K04440; EC 2.7.11.24]
mapk11 (106938139): mitogen-activated protein kinase 11-like [K04441; EC 2.7.11.24]
106943350: mitogen-activated protein kinase 12-like [K04441; EC 2.7.11.24]
106943627: mitogen-activated protein kinase 12-like [K04441; EC 2.7.11.24]
106947659: mitogen-activated protein kinase 14A-like [K04441; EC 2.7.11.24]
mapk13 (106947839): mitogen-activated protein kinase 13-like [K04441; EC 2.7.11.24]
mapk14b (106955117): mitogen-activated protein kinase 14A isoform X1 [K04441; EC 2.7.11.24]
mapk12a (106955889): mitogen-activated protein kinase 12-like [K04441; EC 2.7.11.24]
mapk14a (106960475): mitogen-activated protein kinase 14A-like [K04441; EC 2.7.11.24]
akt1 (106953637): RAC-alpha serine/threonine-protein kinase [K04456; EC 2.7.11.1]
106957375: RAC-gamma serine/threonine-protein kinase [K04456; EC 2.7.11.1]
akt3b (106962362): RAC-gamma serine/threonine-protein kinase isoform X1 [K04456; EC 2.7.11.1]
akt2 (106964589): RAC-beta serine/threonine-protein kinase [K04456; EC 2.7.11.1]
106944810: inhibitor of nuclear factor kappa-B kinase subunit alpha-like [K04467; EC 2.7.11.10]
106960919: inhibitor of nuclear factor kappa-B kinase subunit alpha-like [K04467; EC 2.7.11.10]
106961670: serine/threonine-protein kinase NLK2-like [K04468; EC 2.7.11.24]
nlk2 (106963182): serine/threonine-protein kinase NLK [K04468; EC 2.7.11.24]
crebbpb (106942609): CREB-binding protein-like isoform X1 [K04498; EC 2.3.1.48]
crebbpa (106945963): CREB-binding protein isoform X1 [K04498; EC 2.3.1.48]
106961264: CREB-binding protein-like [K04498; EC 2.3.1.48]
ep300b (106961601): histone acetyltransferase p300 [K04498; EC 2.3.1.48]
ccnd1 (106941969): G1/S-specific cyclin-D1 [K04503]
ins (106937878): insulin isoform X1 [K04526]
106941837: insulin-like [K04526]
insra (106960374): insulin receptor [K04527; EC 2.7.10.1]
sod2 (106936547): superoxide dismutase [Mn], mitochondrial [K04564; EC 1.15.1.1]
106936668: TGF-beta receptor type-1-like [K04674; EC 2.7.11.30]
cdkn2 (106949622): cyclin-dependent kinase inhibitor 2B [K04685]
stat3 (106963656): signal transducer and activator of transcription 3 isoform X1 [K04692]
tnfsf10 (106940213): tumor necrosis factor ligand superfamily member 10-like isoform X1 [K04721]
106947757: tumor necrosis factor ligand superfamily member 10-like [K04721]
atm (106935516): serine-protein kinase ATM isoform X1 [K04728; EC 2.7.11.1]
il7r (106934702): interleukin 7 receptor [K05072]
106949861: insulin-like growth factor 1 receptor [K05087; EC 2.7.10.1]
igf1ra (106956234): insulin-like growth factor 1 receptor [K05087; EC 2.7.10.1]
il10 (106958315): interleukin 10 [K05443]
igf3 (106949561): insulin-like growth factor 1 [K05459]
igf1 (106960769): insulin-like growth factor I [K05459]
ccnb1 (106957659): G2/mitotic-specific cyclin-B1 [K05868]
106936097: 3-phosphoinositide-dependent protein kinase 1-like isoform X1 [K06276; EC 2.7.11.1]
pdpk1b (106940164): 3-phosphoinositide-dependent protein kinase 1 isoform X1 [K06276; EC 2.7.11.1]
cdkn2d (106959483): cyclin-dependent kinase inhibitor 2D [K06623]
106937458: cyclin-dependent kinase inhibitor 1A [K06625]
cdkn1d (106941275): cyclin-dependent kinase inhibitor 1A [K06625]
cdkn1a (106954850): cyclin-dependent kinase inhibitor 1A [K06625]
plk1 (106961976): serine/threonine-protein kinase PLK1 [K06631; EC 2.7.11.21]
mdm2 (106953103): E3 ubiquitin-protein ligase Mdm2 isoform X1 [K06643; EC 2.3.2.27]
irs4b (106934562): insulin receptor substrate 2-B-like [K07187]
106935256: insulin receptor substrate 2-like isoform X1 [K07187]
irs2b (106955663): insulin receptor substrate 2 [K07187]
slc2a4 (106945772): solute carrier family 2, facilitated glucose transporter member 4 [K07191]
prkaa1 (106951720): 5'-AMP-activated protein kinase catalytic subunit alpha-1 [K07198; EC 2.7.11.31]
prkaa2 (106952592): 5'-AMP-activated protein kinase catalytic subunit alpha-2 [K07198; EC 2.7.11.31]
prkab2 (106937073): 5'-AMP-activated protein kinase subunit beta-2-like [K07199]
prkab1b (106944792): 5'-AMP-activated protein kinase subunit beta-1-like [K07199]
106940692: 5'-AMP-activated protein kinase subunit gamma-2-like [K07200]
foxo1a (106945581): forkhead box protein O1-A-like [K07201]
106959580: forkhead box protein O1-B-like [K07201]
ikbkb (106956804): inhibitor of nuclear factor kappa-B kinase subunit beta [K07209; EC 2.7.11.10]
stk11 (106935695): serine/threonine-protein kinase STK11 [K07298; EC 2.7.11.1]
kras (106935770): GTPase KRas [K07827]
106951627: GTPase KRas [K07827]
atg12 (106958079): ubiquitin-like protein ATG12 [K08336]
gabarapb (106945771): gamma-aminobutyric acid receptor-associated protein [K08341]
gabarapl2 (106946764): gamma-aminobutyric acid receptor-associated protein-like 2 [K08341]
106949313: gamma-aminobutyric acid receptor-associated protein-like 2 [K08341]
106952576: gamma-aminobutyric acid receptor-associated protein-like 1 [K08341]
araf (106956161): serine/threonine-protein kinase A-Raf [K08845; EC 2.7.11.1]
plk2 (106945486): serine/threonine-protein kinase PLK2 [K08861; EC 2.7.11.21]
plk3 (106948979): serine/threonine-protein kinase PLK3 [K08862; EC 2.7.11.21]
plk4 (106956968): serine/threonine-protein kinase PLK4 [K08863; EC 2.7.11.21]
106950687: casein kinase I isoform epsilon [K08960; EC 2.7.11.1]
csnk1e (106951307): casein kinase I isoform epsilon-like [K08960; EC 2.7.11.1]
foxg1a (106934576): forkhead box protein G1-like [K09385]
foxg1c (106945133): forkhead box protein G1-like [K09385]
106959992: forkhead box protein G1-like [K09385]
foxo3b (106961280): forkhead box protein O3 [K09408]
foxo3a (106962865): forkhead box protein O3-like [K09408]
foxo6b (106964623): forkhead box protein O6-like [K09408]
106953050: cyclin G2 [K10146]
ccng2 (106963609): cyclin G2 [K10146]
ccndx (106936725): G1/S-specific cyclin-D2 [K10151]
ccnd2a (106953382): G1/S-specific cyclin-D2 [K10151]
106956175: G1/S-specific cyclin-D2 [K10151]
106965248: G1/S-specific cyclin-D2 [K10151]
fbxo25 (106950152): F-box only protein 25 isoform X1 [K10305]
fbxo32 (106953589): F-box only protein 32 [K10305]
rag1 (106945045): V(D)J recombination-activating protein 1 [K10628; EC 2.3.2.27]
rag2 (106945044): recombination-activating protein 2 [K10988]
sirt1 (106951797): NAD-dependent protein deacetylase sirtuin-1 [K11411; EC 2.3.1.286]
setd7 (106940589): histone-lysine N-methyltransferase SETD7 [K11431; EC 2.1.1.364]
prmt1 (106940339): protein arginine N-methyltransferase 1 isoform X1 [K11434; EC 2.1.1.319]
usp7 (106947608): ubiquitin carboxyl-terminal hydrolase 7 isoform X1 [K11838; EC 3.4.19.12]
foxo4 (106949809): forkhead box protein O4 [K12358]
106935479: serine/threonine-protein kinase Sgk1-like [K13302; EC 2.7.11.1]
sgk1 (106945799): serine/threonine-protein kinase Sgk1 isoform X1 [K13302; EC 2.7.11.1]
106963873: serine/threonine-protein kinase Sgk1-like isoform X1 [K13302; EC 2.7.11.1]
sgk2a (106952895): serine/threonine-protein kinase Sgk2 isoform X1 [K13303; EC 2.7.11.1]
sgk3 (106935179): serine/threonine-protein kinase Sgk3 [K13304; EC 2.7.11.1]
tgfb1a (106947507): transforming growth factor beta-1 [K13375]
106936703: transforming growth factor beta-2 [K13376]
tgfb5 (106950532): transforming growth factor beta-2 [K13376]
106949081: transforming growth factor beta-3 [K13377]
tgfb3 (106949827): transforming growth factor beta-3 [K13377]
homer1 (106937101): homer [K15010]
homer3b (106944927): homer [K15010]
homer2 (106952024): homer [K15010]
106962277: homer [K15010]
homer1b (106964204): homer [K15010]
bnip4 (106947697): BCL2/adenovirus E1B 19 kDa protein-interacting protein 3 [K15464]
106954517: BCL2/adenovirus E1B 19 kDa protein-interacting protein 3-like [K15464]
bcl6aa (106949592): B-cell lymphoma 6 protein isoform X1 [K15618]
bcl6ab (106956396): B-cell CLL/lymphoma 6 member B protein-like [K15618]
rbl2 (106955228): retinoblastoma-like protein 2 isoform X1 [K16332]
bcl2l11 (106954762): Bcl-2-like protein 11 [K16341]
klf2b (106936225): Krueppel-like factor 2 [K17845]
106948830: forkhead box protein O3-like [K17847]
ccnb2 (106945561): G2/mitotic-specific cyclin-B2 [K21770]
ccnp (106964584): G2/mitotic-specific cyclin-B2 [K21770]
ccnb3 (106963793): G2/mitotic-specific cyclin-B3 [K21771]
106959727: mothers against decapentaplegic homolog 3 [K23605]
smad3b (106962644): mothers against decapentaplegic homolog 3 [K23605]
